Organism: Maribacter ulvicola. Proteins placed by automatic annotation (unreviewed entries).

Sub-pathway: 1,4-dihydroxy-2-naphthoate from chorismate
Step 2 of 7: 2-succinyl-5-enolpyruvyl-6-hydroxy-3-cyclohexene-1-carboxylic-acid synthase (EC 2.2.1.9). Genes: menD (SAMN05421797_103101, A0A1N6VF01)
  isochorismate + 2-oxoglutarate + H(+) = 5-enolpyruvoyl-6-hydroxy-2-succinyl-cyclohex-3-ene-1-carboxylate + CO2 [RHEA:25593]
Step 6 of 7: 1,4-dihydroxy-2-naphthoyl-CoA synthase (EC 4.1.3.36). Genes: menB (SAMN05421797_102410, A0A1N6UNV9)
  2-succinylbenzoyl-CoA + H(+) = 1,4-dihydroxy-2-naphthoyl-CoA + H2O [RHEA:26562]

Pathway: 1,4-dihydroxy-2-naphthoate biosynthesis (quinol/quinone metabolism) in Maribacter ulvicola.
